Clusters of the STRING functional association network
Organism: Calidris pugnax

Organellar large ribosomal subunit, and Mpp10 complex: MRPL12 (Mitochondrial ribosomal protein L12); ENSCPUP00000002090 (annotation not available); ENSCPUP00000003125 (annotation not available); MRPL36 (Mitochondrial ribosomal protein L36); RPS18 (Ribosomal protein S18); IMP3 (U3 small nucleolar ribonucleoprotein protein IMP3-like); MRPL19 (Mitochondrial ribosomal protein L19); MRPL32 (Mitochondrial ribosomal protein L32); MRPL20 (Mitochondrial ribosomal protein L20); MRPL21 (Mitochondrial ribosomal protein L21); RPS15 (Ribosomal protein S15); RPL23A (Ribosomal protein L23a)
Mixed, incl. Ribosomal protein L3, and Ribosomal proteins 50S-L15, 50S-L18e, 60S-L27A: MRPL22 (Mitochondrial ribosomal protein L22); MRPL2 (Mitochondrial ribosomal protein L2); MRPL16 (Mitochondrial ribosomal protein L16); MRPL3 (Mitochondrial ribosomal protein L3); MRPL15 (Mitochondrial ribosomal protein L15)
Mixed, incl. Ribosomal protein S16, and Coproporphyrinogen oxidase activity: RSAD1 (Radical S-adenosyl methionine domain containing 1); MRNIP (MRN complex interacting protein); SIL1 (SIL1 nucleotide exchange factor); ENSCPUP00000007168 (annotation not available); MRPS16 (Mitochondrial ribosomal protein S16)
Mixed, incl. Pyridine nucleotide-disulphide oxidoreductase, and Pertussis: ENSCPUP00000000300 (annotation not available); BTBD9 (BTB domain containing 9); RPS17 (Ribosomal protein S17); FRRS1 (Ferric chelate reductase 1); TMED7 (Transmembrane p24 trafficking protein 7); LYRM7 (LYR motif containing 7); TMED3 (Transmembrane p24 trafficking protein 3); HIBCH (3-hydroxyisobutyryl-CoA hydrolase); AIFM2 (Apoptosis inducing factor mitochondria associated 2); SOD2 (Superoxide dismutase 2)
Mixed, incl. Branched-chain amino acid catabolism, and Electron-transferring-flavoprotein dehydrogenase activity: RPS17 (Ribosomal protein S17); TMED3 (Transmembrane p24 trafficking protein 3); HIBCH (3-hydroxyisobutyryl-CoA hydrolase); AIFM2 (Apoptosis inducing factor mitochondria associated 2); SOD2 (Superoxide dismutase 2)
Small-subunit processome, and rRNA processing in the nucleus and cytosol: WDR36 (WD repeat domain 36); PDCD11 (Programmed cell death 11); FCF1 (FCF1 rRNA-processing protein); RRP7A (Ribosomal RNA processing 7 homolog A); UTP25 (UTP25 small subunit processor component); DDX47 (DEAD-box helicase 47); UTP20 (UTP20 small subunit processome component); NAT10 (N-acetyltransferase 10); UTP6 (U3 small nucleolar RNA-associated protein 6 homolog); UTP18 (UTP18 small subunit processome component); WDR43 (WD repeat domain 43); GLMN (Glomulin, FKBP associated protein); KRR1 (KRR1 small subunit processome component homolog); DNTTIP2 (Deoxynucleotidyltransferase terminal interacting protein 2); LOC106900332 (Ribosomal RNA processing protein 36 homolog); NOP56 (NOP56 ribonucleoprotein); RTCA (RNA 3'-terminal phosphate cyclase); RRP9 (Ribosomal RNA processing 9, U3 small nucleolar RNA binding protein); NOL10 (Nucleolar protein 10); EMG1 (EMG1 N1-specific pseudouridine methyltransferase); WDR3 (WD repeat domain 3); DCAF13 (DDB1 and CUL4 associated factor 13); ENSCPUP00000010165 (annotation not available); UTP23 (UTP23 small subunit processome component); NOP14 (NOP14 nucleolar protein); NOP58 (NOP58 ribonucleoprotein); UTP14A (UTP14A small subunit processome component); NOC4L (Nucleolar complex associated 4 homolog); BMS1 (Ribosome biogenesis protein BMS1 homolog); LOC106891181 (Uromodulin-like); UTP15 (UTP15 small subunit processome component); UTP4 (UTP4 small subunit processome component); HEATR1 (HEAT repeat containing 1); AATF (Apoptosis antagonizing transcription factor); DDX52 (Probable ATP-dependent RNA helicase DDX52); TBL3 (Transducin beta like 3); PWP2 (PWP2 small subunit processome component); WDR75 (WD repeat domain 75); UTP3 (UTP3 small subunit processome component); RBM19 (RNA binding motif protein 19); DDX10 (DEAD-box helicase 10); DDX49 (DEAD-box helicase 49); SNU13 (Small nuclear ribonucleoprotein 13); MCC (MCC regulator of WNT signaling pathway); MPHOSPH10 (M-phase phosphoprotein 10); DDX18 (DEAD-box helicase 18); RSL1D1 (Ribosomal L1 domain containing 1); ENSCPUP00000026222 (annotation not available); ENSCPUP00000026223 (annotation not available); ESF1 (ESF1 nucleolar pre-rRNA processing protein homolog); RCL1 (RNA terminal phosphate cyclase like 1); UTP11 (UTP11 small subunit processome component); DHX32 (DEAH-box helicase 32 (putative)); ENSCPUP00000029057 (annotation not available)
Small-subunit processome, and rRNA processing in the nucleus and cytosol: WDR36 (WD repeat domain 36); PDCD11 (Programmed cell death 11); FCF1 (FCF1 rRNA-processing protein); RRP7A (Ribosomal RNA processing 7 homolog A); UTP25 (UTP25 small subunit processor component); DDX47 (DEAD-box helicase 47); UTP20 (UTP20 small subunit processome component); NAT10 (N-acetyltransferase 10); UTP6 (U3 small nucleolar RNA-associated protein 6 homolog); UTP18 (UTP18 small subunit processome component); WDR43 (WD repeat domain 43); GLMN (Glomulin, FKBP associated protein); KRR1 (KRR1 small subunit processome component homolog); DNTTIP2 (Deoxynucleotidyltransferase terminal interacting protein 2); LOC106900332 (Ribosomal RNA processing protein 36 homolog); NOP56 (NOP56 ribonucleoprotein); RRP9 (Ribosomal RNA processing 9, U3 small nucleolar RNA binding protein); NOL10 (Nucleolar protein 10); EMG1 (EMG1 N1-specific pseudouridine methyltransferase); WDR3 (WD repeat domain 3); DCAF13 (DDB1 and CUL4 associated factor 13); NOP14 (NOP14 nucleolar protein); NOP58 (NOP58 ribonucleoprotein); UTP14A (UTP14A small subunit processome component); NOC4L (Nucleolar complex associated 4 homolog); BMS1 (Ribosome biogenesis protein BMS1 homolog); LOC106891181 (Uromodulin-like); UTP15 (UTP15 small subunit processome component); UTP4 (UTP4 small subunit processome component); HEATR1 (HEAT repeat containing 1); AATF (Apoptosis antagonizing transcription factor); DDX52 (Probable ATP-dependent RNA helicase DDX52); TBL3 (Transducin beta like 3); PWP2 (PWP2 small subunit processome component); WDR75 (WD repeat domain 75); UTP3 (UTP3 small subunit processome component); RBM19 (RNA binding motif protein 19); DDX10 (DEAD-box helicase 10); DDX49 (DEAD-box helicase 49); SNU13 (Small nuclear ribonucleoprotein 13); MPHOSPH10 (M-phase phosphoprotein 10); DDX18 (DEAD-box helicase 18); RSL1D1 (Ribosomal L1 domain containing 1); ENSCPUP00000026222 (annotation not available); ENSCPUP00000026223 (annotation not available); ESF1 (ESF1 nucleolar pre-rRNA processing protein homolog); RCL1 (RNA terminal phosphate cyclase like 1); UTP11 (UTP11 small subunit processome component)
Small-subunit processome, and This short domain is found at the C-terminus of many helicase proteins.: WDR36 (WD repeat domain 36); PDCD11 (Programmed cell death 11); FCF1 (FCF1 rRNA-processing protein); RRP7A (Ribosomal RNA processing 7 homolog A); DDX47 (DEAD-box helicase 47); UTP20 (UTP20 small subunit processome component); NAT10 (N-acetyltransferase 10); UTP6 (U3 small nucleolar RNA-associated protein 6 homolog); UTP18 (UTP18 small subunit processome component); WDR43 (WD repeat domain 43); KRR1 (KRR1 small subunit processome component homolog); NOP56 (NOP56 ribonucleoprotein); RRP9 (Ribosomal RNA processing 9, U3 small nucleolar RNA binding protein); NOL10 (Nucleolar protein 10); EMG1 (EMG1 N1-specific pseudouridine methyltransferase); WDR3 (WD repeat domain 3); DCAF13 (DDB1 and CUL4 associated factor 13); NOP14 (NOP14 nucleolar protein); NOP58 (NOP58 ribonucleoprotein); UTP14A (UTP14A small subunit processome component); NOC4L (Nucleolar complex associated 4 homolog); BMS1 (Ribosome biogenesis protein BMS1 homolog); UTP15 (UTP15 small subunit processome component); UTP4 (UTP4 small subunit processome component); HEATR1 (HEAT repeat containing 1); AATF (Apoptosis antagonizing transcription factor); DDX52 (Probable ATP-dependent RNA helicase DDX52); TBL3 (Transducin beta like 3); PWP2 (PWP2 small subunit processome component); WDR75 (WD repeat domain 75); UTP3 (UTP3 small subunit processome component); RBM19 (RNA binding motif protein 19); DDX10 (DEAD-box helicase 10); DDX49 (DEAD-box helicase 49); SNU13 (Small nuclear ribonucleoprotein 13); MPHOSPH10 (M-phase phosphoprotein 10); DDX18 (DEAD-box helicase 18); RSL1D1 (Ribosomal L1 domain containing 1); ENSCPUP00000026222 (annotation not available); ENSCPUP00000026223 (annotation not available); ESF1 (ESF1 nucleolar pre-rRNA processing protein homolog); RCL1 (RNA terminal phosphate cyclase like 1); UTP11 (UTP11 small subunit processome component)
Small-subunit processome, and Positive regulation of rRNA processing: WDR36 (WD repeat domain 36); PDCD11 (Programmed cell death 11); FCF1 (FCF1 rRNA-processing protein); RRP7A (Ribosomal RNA processing 7 homolog A); UTP20 (UTP20 small subunit processome component); NAT10 (N-acetyltransferase 10); UTP6 (U3 small nucleolar RNA-associated protein 6 homolog); UTP18 (UTP18 small subunit processome component); WDR43 (WD repeat domain 43); KRR1 (KRR1 small subunit processome component homolog); NOP56 (NOP56 ribonucleoprotein); RRP9 (Ribosomal RNA processing 9, U3 small nucleolar RNA binding protein); NOL10 (Nucleolar protein 10); EMG1 (EMG1 N1-specific pseudouridine methyltransferase); WDR3 (WD repeat domain 3); DCAF13 (DDB1 and CUL4 associated factor 13); NOP14 (NOP14 nucleolar protein); NOP58 (NOP58 ribonucleoprotein); UTP14A (UTP14A small subunit processome component); NOC4L (Nucleolar complex associated 4 homolog); UTP15 (UTP15 small subunit processome component); UTP4 (UTP4 small subunit processome component); HEATR1 (HEAT repeat containing 1); AATF (Apoptosis antagonizing transcription factor); TBL3 (Transducin beta like 3); PWP2 (PWP2 small subunit processome component); WDR75 (WD repeat domain 75); UTP3 (UTP3 small subunit processome component); SNU13 (Small nuclear ribonucleoprotein 13); MPHOSPH10 (M-phase phosphoprotein 10); RSL1D1 (Ribosomal L1 domain containing 1); ENSCPUP00000026222 (annotation not available); ESF1 (ESF1 nucleolar pre-rRNA processing protein homolog); RCL1 (RNA terminal phosphate cyclase like 1); UTP11 (UTP11 small subunit processome component)
Small-subunit processome, and Positive regulation of rRNA processing: WDR36 (WD repeat domain 36); PDCD11 (Programmed cell death 11); FCF1 (FCF1 rRNA-processing protein); RRP7A (Ribosomal RNA processing 7 homolog A); UTP20 (UTP20 small subunit processome component); UTP6 (U3 small nucleolar RNA-associated protein 6 homolog); WDR43 (WD repeat domain 43); NOP56 (NOP56 ribonucleoprotein); RRP9 (Ribosomal RNA processing 9, U3 small nucleolar RNA binding protein); NOL10 (Nucleolar protein 10); EMG1 (EMG1 N1-specific pseudouridine methyltransferase); WDR3 (WD repeat domain 3); DCAF13 (DDB1 and CUL4 associated factor 13); NOP14 (NOP14 nucleolar protein); NOP58 (NOP58 ribonucleoprotein); UTP14A (UTP14A small subunit processome component); NOC4L (Nucleolar complex associated 4 homolog); UTP15 (UTP15 small subunit processome component); UTP4 (UTP4 small subunit processome component); HEATR1 (HEAT repeat containing 1); AATF (Apoptosis antagonizing transcription factor); TBL3 (Transducin beta like 3); PWP2 (PWP2 small subunit processome component); WDR75 (WD repeat domain 75); SNU13 (Small nuclear ribonucleoprotein 13); MPHOSPH10 (M-phase phosphoprotein 10); RSL1D1 (Ribosomal L1 domain containing 1); RCL1 (RNA terminal phosphate cyclase like 1); UTP11 (UTP11 small subunit processome component)
Small-subunit processome, and Positive regulation of rRNA processing: WDR36 (WD repeat domain 36); PDCD11 (Programmed cell death 11); RRP7A (Ribosomal RNA processing 7 homolog A); UTP20 (UTP20 small subunit processome component); WDR43 (WD repeat domain 43); NOP56 (NOP56 ribonucleoprotein); RRP9 (Ribosomal RNA processing 9, U3 small nucleolar RNA binding protein); NOL10 (Nucleolar protein 10); WDR3 (WD repeat domain 3); DCAF13 (DDB1 and CUL4 associated factor 13); NOP14 (NOP14 nucleolar protein); NOP58 (NOP58 ribonucleoprotein); UTP14A (UTP14A small subunit processome component); NOC4L (Nucleolar complex associated 4 homolog); UTP15 (UTP15 small subunit processome component); UTP4 (UTP4 small subunit processome component); HEATR1 (HEAT repeat containing 1); AATF (Apoptosis antagonizing transcription factor); TBL3 (Transducin beta like 3); PWP2 (PWP2 small subunit processome component); WDR75 (WD repeat domain 75); MPHOSPH10 (M-phase phosphoprotein 10); RCL1 (RNA terminal phosphate cyclase like 1); UTP11 (UTP11 small subunit processome component)
Small-subunit processome, and Positive regulation of rRNA processing: WDR36 (WD repeat domain 36); PDCD11 (Programmed cell death 11); UTP20 (UTP20 small subunit processome component); WDR43 (WD repeat domain 43); NOP56 (NOP56 ribonucleoprotein); RRP9 (Ribosomal RNA processing 9, U3 small nucleolar RNA binding protein); NOP14 (NOP14 nucleolar protein); NOP58 (NOP58 ribonucleoprotein); UTP14A (UTP14A small subunit processome component); UTP15 (UTP15 small subunit processome component); TBL3 (Transducin beta like 3); PWP2 (PWP2 small subunit processome component); WDR75 (WD repeat domain 75); MPHOSPH10 (M-phase phosphoprotein 10)
Box C/D RNP complex, and Dip2/Utp12 Family: WDR36 (WD repeat domain 36); WDR43 (WD repeat domain 43); NOP56 (NOP56 ribonucleoprotein); RRP9 (Ribosomal RNA processing 9, U3 small nucleolar RNA binding protein); NOP58 (NOP58 ribonucleoprotein); UTP15 (UTP15 small subunit processome component); PWP2 (PWP2 small subunit processome component); MPHOSPH10 (M-phase phosphoprotein 10)
Mixed, incl. Noc4p-Nop14p complex, and rRNA 5-end processing: PDCD11 (Programmed cell death 11); UTP20 (UTP20 small subunit processome component); NOP14 (NOP14 nucleolar protein); UTP14A (UTP14A small subunit processome component); TBL3 (Transducin beta like 3); WDR75 (WD repeat domain 75)
Mixed, incl. Diaphanous GTPase-binding Domain, and WH2 motif: SOWAHD (Sosondowah ankyrin repeat domain family member D); DAAM2 (Dishevelled associated activator of morphogenesis 2); INF2 (Inverted formin, FH2 and WH2 domain containing); ENSCPUP00000005653 (annotation not available); GRTP1 (Growth hormone regulated TBC protein 1); FHDC1 (FH2 domain containing 1)
Mixed, incl. t-UTP complex, and Noc4p-Nop14p complex: RRP7A (Ribosomal RNA processing 7 homolog A); WDR3 (WD repeat domain 3); NOC4L (Nucleolar complex associated 4 homolog); UTP4 (UTP4 small subunit processome component); HEATR1 (HEAT repeat containing 1); RCL1 (RNA terminal phosphate cyclase like 1)
Mixed, incl. NUC153 domain, and Sas10/Utp3/C1D family: NAT10 (N-acetyltransferase 10); UTP18 (UTP18 small subunit processome component); UTP3 (UTP3 small subunit processome component); ENSCPUP00000026222 (annotation not available); ESF1 (ESF1 nucleolar pre-rRNA processing protein homolog)
Mixed, incl. This short domain is found at the C-terminus of many helicase proteins., and AARP2CN (NUC121) domain: DDX47 (DEAD-box helicase 47); BMS1 (Ribosome biogenesis protein BMS1 homolog); DDX52 (Probable ATP-dependent RNA helicase DDX52); RBM19 (RNA binding motif protein 19); DDX10 (DEAD-box helicase 10); DDX18 (DEAD-box helicase 18)
Preribosome, small subunit precursor, and Ribosomal RNA adenine dimethylases: RIOK1 (RIO kinase 1); PNO1 (Partner of NOB1 homolog); LTV1 (LTV1 ribosome biogenesis factor); ENSCPUP00000010939 (annotation not available); GCC1 (GRIP and coiled-coil domain containing 1); RIOK3 (RIO kinase 3); RRP12 (Ribosomal RNA processing 12 homolog); METTL27 (Methyltransferase like 27); SRFBP1 (Serum response factor binding protein 1); NOB1 (NIN1 (RPN12) binding protein 1 homolog); BYSL (Bystin like); FAM207A (Family with sequence similarity 207 member A); RIOK2 (RIO kinase 2); DIMT1 (DIMT1 rRNA methyltransferase and ribosome maturation factor); TSR1 (TSR1 ribosome maturation factor)
Preribosome, small subunit precursor, and Ribosomal RNA adenine dimethylases: RIOK1 (RIO kinase 1); LTV1 (LTV1 ribosome biogenesis factor); ENSCPUP00000010939 (annotation not available); RRP12 (Ribosomal RNA processing 12 homolog); NOB1 (NIN1 (RPN12) binding protein 1 homolog); BYSL (Bystin like); FAM207A (Family with sequence similarity 207 member A); RIOK2 (RIO kinase 2); DIMT1 (DIMT1 rRNA methyltransferase and ribosome maturation factor); TSR1 (TSR1 ribosome maturation factor)
Preribosome, small subunit precursor, and Ribosomal RNA adenine dimethylases: NOB1 (NIN1 (RPN12) binding protein 1 homolog); BYSL (Bystin like); RIOK2 (RIO kinase 2); DIMT1 (DIMT1 rRNA methyltransferase and ribosome maturation factor); TSR1 (TSR1 ribosome maturation factor)
Mixed, incl. Preribosome, large subunit precursor, and Ribosomal large subunit biogenesis: ENSCPUP00000000371 (annotation not available); DDX24 (DEAD-box helicase 24); CEBPZ (CCAAT enhancer binding protein zeta); EBNA1BP2 (EBNA1 binding protein 2); RPF1 (Ribosome production factor 1 homolog); PES1 (Pescadillo ribosomal biogenesis factor 1); EIF6 (Eukaryotic translation initiation factor 6); MAK16 (MAK16 homolog); SDAD1 (SDA1 domain containing 1); DDX27 (DEAD-box helicase 27); NOP2 (NOP2 nucleolar protein); GNL3 (G protein nucleolar 3); DDX55 (DEAD-box helicase 55); WDR12 (WD repeat domain 12); BOP1 (BOP1 ribosomal biogenesis factor); RRS1 (Ribosome biogenesis regulator 1 homolog); RPF2 (Ribosome production factor 2 homolog); MDN1 (Midasin AAA ATPase 1); NSUN6 (NOP2/Sun RNA methyltransferase 6); LOC106901819 (Ribosome biogenesis protein NSA2 homolog); NSA2 (NSA2 ribosome biogenesis factor); NIP7 (Nucleolar pre-rRNA processing protein NIP7); LOC106887013 (Nucleolar RNA helicase 2-like); RBM34 (RNA binding motif protein 34); RRP1B (Ribosomal RNA processing 1B); NOC2L (NOC2 like nucleolar associated transcriptional repressor); DDX54 (DEAD-box helicase 54); PUM3 (Pumilio RNA binding family member 3); DDX31 (DEAD-box helicase 31); NOC3L (NOC3 like DNA replication regulator); PA2G4 (Proliferation-associated 2G4); FTSJ3 (FtsJ RNA 2'-O-methyltransferase 3); PWP1 (PWP1 homolog, endonuclein); DDX17 (DEAD-box helicase 17); ZNF622 (Zinc finger protein 622); RETREG1 (Reticulophagy regulator 1); NMD3 (NMD3 ribosome export adaptor); RSL24D1 (Ribosomal L24 domain containing 1); ZNF593 (Zinc finger protein 593); P2RY11 (Purinergic receptor P2Y11); LOC106899344 (Uncharacterized LOC106899344); NIFK (Nucleolar protein interacting with the FHA domain of MKI67); LSG1 (Large 60S subunit nuclear export GTPase 1); NVL (Nuclear VCP like); RRP15 (Ribosomal RNA processing 15 homolog); CEP152 (Centrosomal protein 152); BRIX1 (Biogenesis of ribosomes BRX1); GNL2 (G protein nucleolar 2); MRTO4 (MRT4 homolog, ribosome maturation factor); MRTO4-2 (MRT4 homolog, ribosome maturation factor); DDX5 (DEAD-box helicase 5); GTPBP4 (GTP binding protein 4); NLE1 (Notchless homolog 1)
Mixed, incl. Preribosome, large subunit precursor, and The Brix domain is found in a number of eukaryotic proteins including SSF proteins from yeast and humans, Arabidopsis thaliana Peter Pan-like protein and several hypothetical proteins.: CEBPZ (CCAAT enhancer binding protein zeta); EBNA1BP2 (EBNA1 binding protein 2); RPF1 (Ribosome production factor 1 homolog); PES1 (Pescadillo ribosomal biogenesis factor 1); EIF6 (Eukaryotic translation initiation factor 6); MAK16 (MAK16 homolog); SDAD1 (SDA1 domain containing 1); DDX27 (DEAD-box helicase 27); NOP2 (NOP2 nucleolar protein); GNL3 (G protein nucleolar 3); DDX55 (DEAD-box helicase 55); WDR12 (WD repeat domain 12); BOP1 (BOP1 ribosomal biogenesis factor); RRS1 (Ribosome biogenesis regulator 1 homolog); RPF2 (Ribosome production factor 2 homolog); MDN1 (Midasin AAA ATPase 1); NSUN6 (NOP2/Sun RNA methyltransferase 6); LOC106901819 (Ribosome biogenesis protein NSA2 homolog); NSA2 (NSA2 ribosome biogenesis factor); NIP7 (Nucleolar pre-rRNA processing protein NIP7); RRP1B (Ribosomal RNA processing 1B); NOC2L (NOC2 like nucleolar associated transcriptional repressor); DDX54 (DEAD-box helicase 54); PUM3 (Pumilio RNA binding family member 3); NOC3L (NOC3 like DNA replication regulator); PA2G4 (Proliferation-associated 2G4); FTSJ3 (FtsJ RNA 2'-O-methyltransferase 3); ZNF622 (Zinc finger protein 622); RETREG1 (Reticulophagy regulator 1); NMD3 (NMD3 ribosome export adaptor); RSL24D1 (Ribosomal L24 domain containing 1); ZNF593 (Zinc finger protein 593); P2RY11 (Purinergic receptor P2Y11); LOC106899344 (Uncharacterized LOC106899344); NIFK (Nucleolar protein interacting with the FHA domain of MKI67); LSG1 (Large 60S subunit nuclear export GTPase 1); NVL (Nuclear VCP like); RRP15 (Ribosomal RNA processing 15 homolog); CEP152 (Centrosomal protein 152); BRIX1 (Biogenesis of ribosomes BRX1); GNL2 (G protein nucleolar 2); MRTO4 (MRT4 homolog, ribosome maturation factor); MRTO4-2 (MRT4 homolog, ribosome maturation factor); GTPBP4 (GTP binding protein 4); NLE1 (Notchless homolog 1)
Mixed, incl. Preribosome, large subunit precursor, and The Brix domain is found in a number of eukaryotic proteins including SSF proteins from yeast and humans, Arabidopsis thaliana Peter Pan-like protein and several hypothetical proteins.: CEBPZ (CCAAT enhancer binding protein zeta); EBNA1BP2 (EBNA1 binding protein 2); RPF1 (Ribosome production factor 1 homolog); PES1 (Pescadillo ribosomal biogenesis factor 1); EIF6 (Eukaryotic translation initiation factor 6); MAK16 (MAK16 homolog); SDAD1 (SDA1 domain containing 1); DDX27 (DEAD-box helicase 27); NOP2 (NOP2 nucleolar protein); GNL3 (G protein nucleolar 3); DDX55 (DEAD-box helicase 55); WDR12 (WD repeat domain 12); BOP1 (BOP1 ribosomal biogenesis factor); RRS1 (Ribosome biogenesis regulator 1 homolog); RPF2 (Ribosome production factor 2 homolog); NSUN6 (NOP2/Sun RNA methyltransferase 6); LOC106901819 (Ribosome biogenesis protein NSA2 homolog); NSA2 (NSA2 ribosome biogenesis factor); NIP7 (Nucleolar pre-rRNA processing protein NIP7); RRP1B (Ribosomal RNA processing 1B); NOC2L (NOC2 like nucleolar associated transcriptional repressor); DDX54 (DEAD-box helicase 54); PUM3 (Pumilio RNA binding family member 3); NOC3L (NOC3 like DNA replication regulator); FTSJ3 (FtsJ RNA 2'-O-methyltransferase 3); RSL24D1 (Ribosomal L24 domain containing 1); ZNF593 (Zinc finger protein 593); P2RY11 (Purinergic receptor P2Y11); LOC106899344 (Uncharacterized LOC106899344); NIFK (Nucleolar protein interacting with the FHA domain of MKI67); NVL (Nuclear VCP like); RRP15 (Ribosomal RNA processing 15 homolog); CEP152 (Centrosomal protein 152); BRIX1 (Biogenesis of ribosomes BRX1); GNL2 (G protein nucleolar 2); MRTO4 (MRT4 homolog, ribosome maturation factor); MRTO4-2 (MRT4 homolog, ribosome maturation factor); GTPBP4 (GTP binding protein 4); NLE1 (Notchless homolog 1)
Mixed, incl. Preribosome, large subunit precursor, and CBF/Mak21 family: CEBPZ (CCAAT enhancer binding protein zeta); EBNA1BP2 (EBNA1 binding protein 2); RPF1 (Ribosome production factor 1 homolog); PES1 (Pescadillo ribosomal biogenesis factor 1); EIF6 (Eukaryotic translation initiation factor 6); MAK16 (MAK16 homolog); DDX27 (DEAD-box helicase 27); NOP2 (NOP2 nucleolar protein); GNL3 (G protein nucleolar 3); DDX55 (DEAD-box helicase 55); WDR12 (WD repeat domain 12); BOP1 (BOP1 ribosomal biogenesis factor); RRS1 (Ribosome biogenesis regulator 1 homolog); RPF2 (Ribosome production factor 2 homolog); NSUN6 (NOP2/Sun RNA methyltransferase 6); LOC106901819 (Ribosome biogenesis protein NSA2 homolog); NIP7 (Nucleolar pre-rRNA processing protein NIP7); RRP1B (Ribosomal RNA processing 1B); NOC2L (NOC2 like nucleolar associated transcriptional repressor); DDX54 (DEAD-box helicase 54); PUM3 (Pumilio RNA binding family member 3); NOC3L (NOC3 like DNA replication regulator); FTSJ3 (FtsJ RNA 2'-O-methyltransferase 3); RSL24D1 (Ribosomal L24 domain containing 1); ZNF593 (Zinc finger protein 593); P2RY11 (Purinergic receptor P2Y11); NIFK (Nucleolar protein interacting with the FHA domain of MKI67); NVL (Nuclear VCP like); RRP15 (Ribosomal RNA processing 15 homolog); CEP152 (Centrosomal protein 152); BRIX1 (Biogenesis of ribosomes BRX1); GNL2 (G protein nucleolar 2); MRTO4 (MRT4 homolog, ribosome maturation factor); GTPBP4 (GTP binding protein 4)
Mixed, incl. Preribosome, large subunit precursor, and CBF/Mak21 family: CEBPZ (CCAAT enhancer binding protein zeta); EBNA1BP2 (EBNA1 binding protein 2); RPF1 (Ribosome production factor 1 homolog); PES1 (Pescadillo ribosomal biogenesis factor 1); EIF6 (Eukaryotic translation initiation factor 6); MAK16 (MAK16 homolog); DDX27 (DEAD-box helicase 27); GNL3 (G protein nucleolar 3); DDX55 (DEAD-box helicase 55); WDR12 (WD repeat domain 12); RRS1 (Ribosome biogenesis regulator 1 homolog); RPF2 (Ribosome production factor 2 homolog); NSUN6 (NOP2/Sun RNA methyltransferase 6); NIP7 (Nucleolar pre-rRNA processing protein NIP7); RRP1B (Ribosomal RNA processing 1B); NOC2L (NOC2 like nucleolar associated transcriptional repressor); PUM3 (Pumilio RNA binding family member 3); NOC3L (NOC3 like DNA replication regulator); FTSJ3 (FtsJ RNA 2'-O-methyltransferase 3); RSL24D1 (Ribosomal L24 domain containing 1); ZNF593 (Zinc finger protein 593); NIFK (Nucleolar protein interacting with the FHA domain of MKI67); RRP15 (Ribosomal RNA processing 15 homolog); CEP152 (Centrosomal protein 152); BRIX1 (Biogenesis of ribosomes BRX1); GNL2 (G protein nucleolar 2); MRTO4 (MRT4 homolog, ribosome maturation factor); GTPBP4 (GTP binding protein 4)
